Protein biosynthesis > ribosome biogenesis > rRNA biosynthesis > rRNA transcription
Davidia involucrata, MapMan bin assignment (PLAZA 5.0)

Identifier: 17.1.1.1
Parent bin: Protein biosynthesis > ribosome biogenesis > rRNA biosynthesis
Child terms with annotated genes: Protein biosynthesis > ribosome biogenesis > rRNA biosynthesis > rRNA transcription > rDNA chromatin transcription factor (NCL) (1); Protein biosynthesis > ribosome biogenesis > rRNA biosynthesis > rRNA transcription > rDNA transcriptional regulator (MAS2) (1)

Protein biosynthesis > ribosome biogenesis > rRNA biosynthesis > rRNA transcription > rDNA chromatin transcription factor (NCL) (1):
Dinv17606

Protein biosynthesis > ribosome biogenesis > rRNA biosynthesis > rRNA transcription > rDNA transcriptional regulator (MAS2) (1):
Dinv32920
